EMBL GEMs Streptomyces atroolivaceus NRRL ISP 5137: Nucleotides and nucleic acids
Organism: Streptomyces atroolivaceus NRRL ISP 5137
5 reactions and 1 gene.
The model file names no subsystems; reactions are grouped by the subsystem or pathway that their identifiers have in BiGG, VMH, KEGG or MetaCyc, so a group may be only a fragment of its pathway.

- H2O + 3'-AMP → Adenosine + Phosphate in the cytosol. 3  nucleotidase  3  AMP (EC 3.1.3.6), encoded by ACWM3M_RS26205 [WP_033303192_1].
- H2O + 3'-UMP → Phosphate + Uridine in the cytosol. 3  nucleotidase  3  UMP (EC 3.1.3.6), encoded by ACWM3M_RS26205 [WP_033303192_1].
- H2O + 3'-cmp → Cytidine + Phosphate in the cytosol. 3  nucleotidase  3  cMP (EC 3.1.3.6), encoded by ACWM3M_RS26205 [WP_033303192_1].
- H2O + 3'-GMP → Guanosine + Phosphate in the cytosol. 3  nucleotidase  guanosine 3  phosphate (EC 3.1.3.6), encoded by ACWM3M_RS26205 [WP_033303192_1].
- ATP + Deoxycytidine → ADP + DCMP + H+ in the cytosol. Deoxycytidine kinase (EC 2.7.1.145, 2.7.1.213, 2.7.1.74), no gene assigned.